L-histidine biosynthesis in Sphingobacterium spiritivorum ATCC 33861

Class: Amino-acid biosynthesis. Proteins placed by automatic annotation (unreviewed entries).

Sub-pathway: L-histidine from 5-phospho-alpha-D-ribose 1-diphosphate
Step 1 of 9: ATP phosphoribosyltransferase (EC 2.4.2.17). Genes: hisG (HMPREF0766_14231, D7VTC7)
  1-(5-phospho-beta-D-ribosyl)-ATP + diphosphate = 5-phospho-alpha-D-ribose 1-diphosphate + ATP [RHEA:18473]
Step 3 of 9: phosphoribosyl-AMP cyclohydrolase (EC 3.5.4.19); phosphoribosyl-ATP diphosphatase (EC 3.6.1.31). Genes: hisE (HMPREF0766_10321, D7VH52)
  1-(5-phospho-beta-D-ribosyl)-5'-AMP + H2O = 1-(5-phospho-beta-D-ribosyl)-5-[(5-phospho-beta-D-ribosylamino)methylideneamino]imidazole-4-carboxamide [RHEA:20049]
  1-(5-phospho-beta-D-ribosyl)-ATP + H2O = 1-(5-phospho-beta-D-ribosyl)-5'-AMP + diphosphate + H(+) [RHEA:22828]
Step 4 of 9: 1-(5-phosphoribosyl)-5-[(5-phosphoribosylamino)methylideneamino]imidazole-4-carboxamide isomerase (EC 5.3.1.16). Genes: hisA (HMPREF0766_10323, D7VH54)
  1-(5-phospho-beta-D-ribosyl)-5-[(5-phospho-beta-D-ribosylamino)methylideneamino]imidazole-4-carboxamide = 5-[(5-phospho-1-deoxy-D-ribulos-1-ylimino)methylamino]-1-(5-phospho-beta-D-ribosyl)imidazole-4-carboxamide [RHEA:15469]
Step 5 of 9: imidazole glycerol-phosphate synthase (EC 4.3.2.10). Genes: hisF (HMPREF0766_10322, D7VH53)
  5-[(5-phospho-1-deoxy-D-ribulos-1-ylimino)methylamino]-1-(5-phospho-beta-D-ribosyl)imidazole-4-carboxamide + L-glutamine = D-erythro-1-(imidazol-4-yl)glycerol 3-phosphate + 5-amino-1-(5-phospho-beta-D-ribosyl)imidazole-4-carboxamide + L-glutamate + H(+) [RHEA:24793]
Step 5 of 9: imidazole glycerol-phosphate synthase (EC 4.3.2.10); glutaminase (EC 3.5.1.2). Genes: hisH (HMPREF0766_10324, D7VH55)
  5-[(5-phospho-1-deoxy-D-ribulos-1-ylimino)methylamino]-1-(5-phospho-beta-D-ribosyl)imidazole-4-carboxamide + L-glutamine = D-erythro-1-(imidazol-4-yl)glycerol 3-phosphate + 5-amino-1-(5-phospho-beta-D-ribosyl)imidazole-4-carboxamide + L-glutamate + H(+) [RHEA:24793]
  L-glutamine + H2O = L-glutamate + NH4(+) [RHEA:15889]
Step 6 of 9: imidazoleglycerol-phosphate dehydratase (EC 4.2.1.19); histidinol-phosphatase (EC 3.1.3.15). Genes: hisB (HMPREF0766_10325, D7VH56)
  D-erythro-1-(imidazol-4-yl)glycerol 3-phosphate = 3-(imidazol-4-yl)-2-oxopropyl phosphate + H2O [RHEA:11040]
  L-histidinol phosphate + H2O = L-histidinol + phosphate [RHEA:14465]
Step 7 of 9: histidinol-phosphate transaminase (EC 2.6.1.9). Genes: hisC (HMPREF0766_10326, D7VH57)
  L-histidinol phosphate + 2-oxoglutarate = 3-(imidazol-4-yl)-2-oxopropyl phosphate + L-glutamate [RHEA:23744]
Step 9 of 9: histidinol dehydrogenase (EC 1.1.1.23). Genes: hisD (HMPREF0766_14232, D7VTC8)
  L-histidinol + 2 NAD(+) + H2O = L-histidine + 2 NADH + 3 H(+) [RHEA:20641]
